Pyridoxal 5'-phosphate salvage in Aquirufa antheringensis

Class: Cofactor metabolism. Proteins placed by automatic annotation (unreviewed entries).

Sub-pathway: pyridoxal 5'-phosphate from pyridoxine 5'-phosphate
Step 1 of 1: pyridoxal 5'-phosphate synthase (EC 1.4.3.5). Genes: pdxH (EWU20_06275, A0A4Q9BAX4)
  pyridoxine 5'-phosphate + O2 = pyridoxal 5'-phosphate + H2O2 [RHEA:15149]
  pyridoxamine 5'-phosphate + O2 + H2O = pyridoxal 5'-phosphate + H2O2 + NH4(+) [RHEA:15817]
